AGORA2 Clostridium tyrobutyricum UC7086: Histidine metabolism
Organism: Clostridium tyrobutyricum UC7086
12 reactions and 13 genes.

reaction | equation | compartment | EC | gene rule | PMID
ATPPRT: ATP phosphoribosyltransferase | ATP + 5-Phospho-alpha-D-ribose 1-diphosphate → Diphosphate + 1-(5-Phosphoribosyl)-ATP | cytosol | 2.4.2.17 | 1212547.3.327_1.peg or 1212547.3.328_2.peg | -
PRATPP: phosphoribosyl-ATP pyrophosphatase | Water + 1-(5-Phosphoribosyl)-ATP → proton + Diphosphate + 1-(5-Phosphoribosyl)-AMP | cytosol | 3.6.1.31 | 1212547.3.319_4.peg | -
PRAMPC: phosphoribosyl-AMP cyclohydrolase | Water + 1-(5-Phosphoribosyl)-AMP → 1-(5-Phosphoribosyl)-5-[(5-phosphoribosylamino)methylideneamino]imidazole-4-carboxamide | cytosol | 3.5.4.19 | 1212547.3.320_5.peg | -
PRMICI: 1-(5-phosphoribosyl)-5-[(5-phosphoribosylamino)methylideneamino)imidazole-4-carboxamide isomerase | 1-(5-Phosphoribosyl)-5-[(5-phosphoribosylamino)methylideneamino]imidazole-4-carboxamide ⇌ 5-[(5-phospho-1-deoxyribulos-1-ylamino)methylideneamino]-1-(5-phosphoribosyl)imidazole-4-carboxamide | cytosol | 5.3.1.16 | 1212547.3.323_6.peg | -
IG3PS: Imidazole-glycerol-3-phosphate synthase | L-glutamine + 5-[(5-phospho-1-deoxyribulos-1-ylamino)methylideneamino]-1-(5-phosphoribosyl)imidazole-4-carboxamide → 5-Amino-1-(5-Phospho-D-ribosyl)imidazole-4-carboxamide + D-erythro-1-(Imidazol-4-yl)glycerol 3-phosphate + L-glutamate + proton | cytosol | 2.4.2.- | 1212547.3.324_7.peg | -
IGPDH: imidazoleglycerol-phosphate dehydratase | D-erythro-1-(Imidazol-4-yl)glycerol 3-phosphate → Water + 3-(Imidazol-4-yl)-2-oxopropyl phosphate | cytosol | 4.2.1.19 | 1212547.3.325_8.peg | -
HSTPTr: Histidinol-phosphate aminotransferase (EC 2.6.1.9) | 2-Oxoglutarate + L-Histidinol phosphate ⇌ L-glutamate + 3-(Imidazol-4-yl)-2-oxopropyl phosphate | cytosol | 2.6.1.9 | 1212547.3.322_9.peg | -
FGLU: formimidoylglutamase | N-Formimidoyl-L-glutamate + Water + proton → Formamide + L-glutamate | cytosol | 3.5.3.8 | B380_RS0104660 | -
HISTP: histidinol-phosphatase | Water + L-Histidinol phosphate → L-Histidinol + hydrogenphosphate | cytosol | 3.1.3.15 | 1212547.3.317_11.peg | -
HISTD: histidinol dehydrogenase | Water + L-Histidinol + 2 Nicotinamide adenine dinucleotide → 3 proton + L-histidine + 2 Nicotinamide adenine dinucleotide - reduced | cytosol | 1.1.1.23 | 1212547.3.326_15.peg | -
HISTDOX: L-histidinol:NAD+ oxidoreductase | L-Histidinol + Nicotinamide adenine dinucleotide ⇌ proton + L-Histidinal + Nicotinamide adenine dinucleotide - reduced | cytosol | - | (B380_RS0101645 or hisD) or (B380_RS0101645 or hisD) | -
HISTLOX: L-histidinal:NAD+ oxidoreductase | Water + L-Histidinal + Nicotinamide adenine dinucleotide → 2 proton + L-histidine + Nicotinamide adenine dinucleotide - reduced | cytosol | - | (hisD or B380_RS0101645) or (hisD or B380_RS0101645) | -